Organism: Sporosarcina globispora. Proteins placed by automatic annotation (unreviewed entries).

Member: thymidylate synthase (EC 2.1.1.45). Genes: thyA (AF332_12205, A0A0M0GC87)
  dUMP + (6R)-5,10-methylene-5,6,7,8-tetrahydrofolate = 7,8-dihydrofolate + dTMP [RHEA:12104]

Pathway: dTTP biosynthesis (pyrimidine metabolism) in Sporosarcina globispora.
